A KEGG organism pathway
Organism: Dyella sp. GSA-30 (Prokaryotes > Bacteria > other Gammaproteobacteria > Dyella)
Derived from the reference map by orthology, which does not show that the pathway is active here.

Reactions
* 2-Hydroxymuconate semialdehyde => 2-Hydroxymuconate. 2-Hydroxymuconate semialdehyde + NAD+ + H2O <=> 2-Hydroxymuconate + NADH + H+ (R02762, EC 1.2.1.85). Catalysed by aminomuconate-semialdehyde/2-hydroxymuconate-6-semialdehyde dehydrogenase: DYGSA30_20930.
* 2-Hydroxymuconate <=> gamma-Oxalocrotonate (R03966, EC 5.3.2.6). Catalysed by 4-oxalocrotonate tautomerase: DYGSA30_40020.
* 3-Oxoadipyl-CoA => Succinyl-CoA + Acetyl-CoA. Succinyl-CoA + Acetyl-CoA <=> CoA + 3-Oxoadipyl-CoA (R00829, EC 2.3.1.16). Catalysed by acetyl-CoA acyltransferase: fadA (DYGSA30_34340).
* 3,4-Dihydroxybenzoate => 3-Carboxy-cis,cis-muconate. 3,4-Dihydroxybenzoate + Oxygen <=> 3-Carboxy-cis,cis-muconate (R01631, EC 1.13.11.3). Catalysed by protocatechuate 3,4-dioxygenase, beta subunit: pcaH (DYGSA30_17970).
* 2-Carboxy-2,5-dihydro-5-oxofuran-2-acetate <=> 2-Oxo-2,3-dihydrofuran-5-acetate. 2-Carboxy-2,5-dihydro-5-oxofuran-2-acetate <=> 2-Oxo-2,3-dihydrofuran-5-acetate + CO2 (R03470, EC 4.1.1.44). Catalysed by 4-carboxymuconolactone decarboxylase: DYGSA30_05460.
* Parapyruvate => Pyruvate. Parapyruvate <=> 2 Pyruvate (R00008, EC 4.1.3.17). Catalysed by 4-hydroxy-4-methyl-2-oxoglutarate aldolase: DYGSA30_06770.
* 3-Hydroxypimeloyl-CoA => 3-Oxopimeloyl-CoA. 3-Hydroxypimeloyl-CoA + NAD+ <=> 3-Oxopimeloyl-CoA + NADH + H+ (R05305, EC 1.1.1.35). Catalysed by 3-hydroxyacyl-CoA dehydrogenase / enoyl-CoA hydratase / 3-hydroxybutyryl-CoA epimerase: fadB_2 (DYGSA30_37710); 3-hydroxyacyl-CoA dehydrogenase: fadB_1 (DYGSA30_34330).
* 3-Oxopimeloyl-CoA => Glutaryl-CoA. 3-Oxopimeloyl-CoA + CoA <=> Glutaryl-CoA + Acetyl-CoA (R05586, EC 2.3.1.16). Catalysed by acetyl-CoA acyltransferase: fadA.
* Glutaryl-CoA => Crotonoyl-CoA. Glutaryl-CoA + Electron-transferring flavoprotein <=> Crotonoyl-CoA + Reduced electron-transferring flavoprotein + CO2 (R02488, EC 1.3.8.6). Catalysed by glutaryl-CoA dehydrogenase: gcdH (DYGSA30_25630).
* Crotonoyl-CoA => (S)-3-Hydroxybutanoyl-CoA. (S)-3-Hydroxybutanoyl-CoA <=> Crotonoyl-CoA + H2O (R03026, EC 4.2.1.17). Catalysed by enoyl-CoA hydratase: DYGSA30_22640; 3-hydroxyacyl-CoA dehydrogenase / enoyl-CoA hydratase / 3-hydroxybutyryl-CoA epimerase: fadB_2.
* (S)-3-Hydroxybutanoyl-CoA => Acetoacetyl-CoA. (S)-3-Hydroxybutanoyl-CoA + NADP+ <=> Acetoacetyl-CoA + NADPH + H+ (R01976, EC 1.1.1.157). Catalysed by 3-hydroxybutyryl-CoA dehydrogenase: paaH (DYGSA30_30760).
* Acetoacetyl-CoA => Acetyl-CoA. 2 Acetyl-CoA <=> CoA + Acetoacetyl-CoA (R00238, EC 2.3.1.16, 2.3.1.9). Catalysed by acetyl-CoA C-acetyltransferase: yfcY (DYGSA30_09370), DYGSA30_18340, atoB (DYGSA30_21640); acetyl-CoA acyltransferase: fadA.
* 2-Pyrone-4,6-dicarboxylate => (1E)-4-Oxobut-1-ene-1,2,4-tricarboxylate. 2-Pyrone-4,6-dicarboxylate + H2O <=> (1E)-4-Oxobut-1-ene-1,2,4-tricarboxylate (R04277, EC 3.1.1.57). Catalysed by 2-pyrone-4,6-dicarboxylate lactonase: DYGSA30_06780.
* (1E)-4-Oxobut-1-ene-1,2,4-tricarboxylate => 4-Carboxy-4-hydroxy-2-oxoadipate. 4-Carboxy-4-hydroxy-2-oxoadipate <=> (1E)-4-Oxobut-1-ene-1,2,4-tricarboxylate + H2O (R04478, EC 4.2.1.83). Catalysed by 4-oxalomesaconate hydratase: DYGSA30_06760.
* 4-Carboxy-4-hydroxy-2-oxoadipate <=> Oxaloacetate + Pyruvate (R00350, EC 4.1.3.17). Catalysed by 4-hydroxy-4-methyl-2-oxoglutarate aldolase: DYGSA30_06770.
* (1E)-4-Oxobut-1-ene-1,2,4-tricarboxylate <=> (1E,3E)-4-Hydroxybuta-1,3-diene-1,2,4-tricarboxylate (R07839, EC 5.3.2.8). Catalysed by 4-oxalomesaconate tautomerase: fldA (DYGSA30_06750).

This pathway is Benzoate degradation - Dyella sp. GSA-30.
KEGG pathway dyg00362
Class: Metabolism > Xenobiotics biodegradation and metabolism
